EMBL GEMs Desulfotomaculum arcticum DSM 17038: Transport, Outer Membrane
Organism: Desulfotomaculum arcticum DSM 17038
11 reactions and 1 gene.
The model file names no subsystems; reactions are grouped by the subsystem or pathway that their identifiers have in BiGG, VMH, KEGG or MetaCyc, so a group may be only a fragment of its pathway.

1. 3-methylbutanoic acid transport via diffusion (extracellular to periplasm)
   3-Methylbutanoic acid [extracellular space] <=> 3-Methylbutanoic acid [periplasm]
   Genes: WP_092467765.1

2. 3OXOADPt LPAREN ex RPAREN
   3-Oxoadipate [extracellular space] <=> 3-Oxoadipate [periplasm]

3. 4-Hydroxybenzoate transport (extracellular)
   4-Hydroxybenzoate [extracellular space] <=> 4-Hydroxybenzoate [periplasm]
   Genes: WP_092467765.1

4. Arsenate transporter (extracellular to periplasm)
   Arsenate [extracellular space] <=> Arsenate [periplasm]
   Genes: WP_092467765.1

5. Benzoate transport via diffusion (extracellular to periplasm)
   Benzoate [extracellular space] <=> Benzoate [periplasm]
   Genes: WP_092467765.1

6. Fe-enterobactin transport via ton system (extracellular)
   Fe-enterobactin [extracellular space] + H+ [periplasm] => H+ [cytosol] + Fe-enterobactin [periplasm]

7. Guanine transport via diffusion (extracellular to periplasm)
   Guanine [extracellular space] <=> Guanine [periplasm]
   Genes: WP_092467765.1

8. 4-hydroxyphenylacetate transport via diffusion (extracellular to periplasm)
   4-Hydroxyphenylacetate [extracellular space] <=> 4-Hydroxyphenylacetate [periplasm]

9. Oxalate:Formate antiporter (extracellular to periplasm)
   Oxalate [extracellular space] <=> Oxalate [periplasm]
   Genes: WP_092467765.1

10. Propanol transport via diffusion (extracellular to periplasm)
   1-Propanol [extracellular space] <=> 1-Propanol [periplasm]
   Genes: WP_092467765.1

11. Toluene  outer membrane porin transport
   Toluene [extracellular space] <=> Toluene [periplasm]
   Genes: WP_092467765.1